AGORA2 Ardenticatena maritima 110S: Fatty acid synthesis (part 1 of 2)
Organism: Ardenticatena maritima 110S
126 reactions and 31 genes.

1. 2-methylpropionyl-ACPmalonyl-[acyl-carrier-protein] C-acyltransferase (decarboxylating) (3OAS2M3), EC 2.3.1.41
   2-methylpropionyl-ACP,isobutyryl-ACP + proton + Malonyl-[acyl-carrier protein] => 4-methyl-3-oxo-pentanoyl-ACP + acyl carrier protein + Carbon dioxide  (cytosol)
   Genes: (ARMA_RS05625 or ARMA_RS08265 or ARMA_RS11415 or ARMA_RS02005) and (ARMA_RS06460 or ARMA_RS05620)

2. 4-methyl-3-oxo-pentanoyl-ACPNADP+ oxidoreductase (3OAR4M5), EC 1.1.1.100
   4-methyl-3-oxo-pentanoyl-ACP + proton + Nicotinamide adenine dinucleotide phosphate - reduced <=> 4-methyl-3-hydroxy-pentanoyl-ACP + Nicotinamide adenine dinucleotide phosphate  (cytosol)
   Genes: ARMA_RS11905 or ARMA_RS10465 or ARMA_RS04000 or ARMA_RS12220 or ARMA_RS00065 or ARMA_RS06465 or ARMA_RS11385 or ARMA_RS10720

3. 3-methylbutanoyl-ACPmalonyl-[acyl-carrier-protein] C-acyltransferase (decarboxylating) (3OAS3M4), EC 2.3.1.41
   3-methylbutanoyl-ACP,isovaleryl-ACP + proton + Malonyl-[acyl-carrier protein] => 5-methyl-3-oxo-hexanoyl-ACP + acyl carrier protein + Carbon dioxide  (cytosol)
   Genes: (ARMA_RS05625 or ARMA_RS02005 or ARMA_RS08265 or ARMA_RS11415) and (ARMA_RS06460 or ARMA_RS05620)

4. 5-methyl-3-oxo-hexanoyl-ACPNADP+ oxidoreductase (3OAR5M6), EC 1.1.1.100
   5-methyl-3-oxo-hexanoyl-ACP + proton + Nicotinamide adenine dinucleotide phosphate - reduced <=> 5-methyl-3-hydroxy-hexanoyl-ACP + Nicotinamide adenine dinucleotide phosphate  (cytosol)
   Genes: ARMA_RS10720 or ARMA_RS11385 or ARMA_RS10465 or ARMA_RS11905 or ARMA_RS00065 or ARMA_RS06465 or ARMA_RS04000 or ARMA_RS12220

5. 5-methyl-3-hydroxy-hexanoyl-ACP hydro-lyase (3HAD5M6), EC 4.2.1.59
   5-methyl-3-hydroxy-hexanoyl-ACP => 5-methyl-trans-hex-2-enoyl-ACP + Water  (cytosol)

6. 5mthex2eACP[c][e]:nad[c]P+ oxidoreductase (A-specific) (EAR5M6), EC 1.3.1.10
   5-methyl-trans-hex-2-enoyl-ACP + proton + Nicotinamide adenine dinucleotide phosphate - reduced => 5-methyl-hexanoyl-ACP + Nicotinamide adenine dinucleotide phosphate  (cytosol)
   Genes: ARMA_RS14910

7. 5-methyl-hexanoyl-ACPmalonyl-[acyl-carrier-protein] C-acyltransferase (decarboxylating) (3OAS5M6), EC 2.3.1.41
   5-methyl-hexanoyl-ACP + proton + Malonyl-[acyl-carrier protein] => 7-methyl-3-oxo-octanoyl-ACP + acyl carrier protein + Carbon dioxide  (cytosol)
   Genes: (ARMA_RS06460 or ARMA_RS05620) and (ARMA_RS02005 or ARMA_RS11415 or ARMA_RS08265 or ARMA_RS05625)

8. 7-methyl-3-oxo-octanoyl-ACPNADP+ oxidoreductase (3OAR7M8), EC 1.1.1.100
   7-methyl-3-oxo-octanoyl-ACP + proton + Nicotinamide adenine dinucleotide phosphate - reduced <=> 7-methyl-3-hydroxy-octanoyl-ACP + Nicotinamide adenine dinucleotide phosphate  (cytosol)
   Genes: ARMA_RS12220 or ARMA_RS04000 or ARMA_RS00065 or ARMA_RS06465 or ARMA_RS11905 or ARMA_RS10465 or ARMA_RS11385 or ARMA_RS10720

9. 7-methyl-3-hydroxy-octanoyl-ACP hydro-lyase (3HAD7M8), EC 4.2.1.59
   7-methyl-3-hydroxy-octanoyl-ACP => 7-methyl-trans-oct-2-enoyl-ACP + Water  (cytosol)

10. 7mtoct2eACP[c][e]:nad[c]P+ oxidoreductase (A-specific) (EAR7M8), EC 1.3.1.10
   7-methyl-trans-oct-2-enoyl-ACP + proton + Nicotinamide adenine dinucleotide phosphate - reduced => 7-methyl-octanoyl-ACP + Nicotinamide adenine dinucleotide phosphate  (cytosol)
   Genes: ARMA_RS14910

11. 7-methyl-octanoyl-ACPmalonyl-[acyl-carrier-protein] C-acyltransferase (decarboxylating) (3OAS7M8), EC 2.3.1.41
   7-methyl-octanoyl-ACP + proton + Malonyl-[acyl-carrier protein] => 9-methyl-3-oxo-decanoyl-ACP + acyl carrier protein + Carbon dioxide  (cytosol)
   Genes: (ARMA_RS05625 or ARMA_RS02005 or ARMA_RS11415 or ARMA_RS08265) and (ARMA_RS05620 or ARMA_RS06460)

12. 9-methyl-3-oxo-decanoyl-ACPNADP+ oxidoreductase (3OAR9M10), EC 1.1.1.100
   9-methyl-3-oxo-decanoyl-ACP + proton + Nicotinamide adenine dinucleotide phosphate - reduced <=> 9-methyl-3-hydroxy-decanoyl-ACP + Nicotinamide adenine dinucleotide phosphate  (cytosol)
   Genes: ARMA_RS11905 or ARMA_RS10465 or ARMA_RS12220 or ARMA_RS04000 or ARMA_RS06465 or ARMA_RS00065 or ARMA_RS11385 or ARMA_RS10720

13. 9-methyl-3-hydroxy-decanoyl-ACP hydro-lyase (3HAD9M10), EC 4.2.1.59
   9-methyl-3-hydroxy-decanoyl-ACP => 9-methyl-trans-dec-2-enoyl-ACP + Water  (cytosol)

14. 9mtdec2eACP[c][e]:nad[c]P+ oxidoreductase (A-specific (EAR9M10), EC 1.3.1.10
   9-methyl-trans-dec-2-enoyl-ACP + proton + Nicotinamide adenine dinucleotide phosphate - reduced => 9-methyl-decanoyl-ACP + Nicotinamide adenine dinucleotide phosphate  (cytosol)
   Genes: ARMA_RS14910

15. 9-methyl-decanoyl-ACPmalonyl-[acyl-carrier-protein] C-acyltransferase (decarboxylating) (3OAS9M10), EC 2.3.1.41
   9-methyl-decanoyl-ACP + proton + Malonyl-[acyl-carrier protein] => 11-methyl-3-oxo-dodecanoyl-ACP + acyl carrier protein + Carbon dioxide  (cytosol)
   Genes: (ARMA_RS06460 or ARMA_RS05620) and (ARMA_RS05625 or ARMA_RS08265 or ARMA_RS11415 or ARMA_RS02005)

16. 11-methyl-3-oxo-dodecanoyl-ACPNADP+ oxidoreductase (3OAR11M12), EC 1.1.1.100
   11-methyl-3-oxo-dodecanoyl-ACP + proton + Nicotinamide adenine dinucleotide phosphate - reduced <=> 11-methyl-3-hydroxy-dodecanoyl-ACP + Nicotinamide adenine dinucleotide phosphate  (cytosol)
   Genes: ARMA_RS12220 or ARMA_RS04000 or ARMA_RS06465 or ARMA_RS00065 or ARMA_RS11905 or ARMA_RS10465 or ARMA_RS11385 or ARMA_RS10720

17. 11-methyl-3-hydroxy-dodecanoyl-ACP hydro-lyase (3HAD11M12), EC 4.2.1.59
   11-methyl-3-hydroxy-dodecanoyl-ACP => 11-methyl-trans-dodec-2-enoyl-ACP + Water  (cytosol)

18. 11mtddec2eACP[c][e]:nad[c]P+ oxidoreductase (A-specific) (EAR11M12), EC 1.3.1.10
   11-methyl-trans-dodec-2-enoyl-ACP + proton + Nicotinamide adenine dinucleotide phosphate - reduced => 11-methyl-dodecanoyl-ACP + Nicotinamide adenine dinucleotide phosphate  (cytosol)
   Genes: ARMA_RS14910

19. 11-methyl-dodecanoyl-ACPmalonyl-[acyl-carrier-protein] C-acyltransferase (decarboxylating) (3OAS11M12), EC 2.3.1.41
   11-methyl-dodecanoyl-ACP + proton + Malonyl-[acyl-carrier protein] => 13-methyl-3-oxo-tetra-decanoyl-ACP + acyl carrier protein + Carbon dioxide  (cytosol)
   Genes: (ARMA_RS08265 or ARMA_RS11415 or ARMA_RS02005 or ARMA_RS05625) and (ARMA_RS05620 or ARMA_RS06460)

20. 13-methyl-3-oxo-tetra-decanoyl-ACPNADP+ oxidoreductase (3OAR13M14), EC 1.1.1.100
   13-methyl-3-oxo-tetra-decanoyl-ACP + proton + Nicotinamide adenine dinucleotide phosphate - reduced <=> 13-methyl-3-hydroxy-tetra-decanoyl-ACP + Nicotinamide adenine dinucleotide phosphate  (cytosol)
   Genes: ARMA_RS11905 or ARMA_RS10465 or ARMA_RS12220 or ARMA_RS04000 or ARMA_RS06465 or ARMA_RS00065 or ARMA_RS11385 or ARMA_RS10720

21. 13-methyl-3-hydroxy-tetra-decanoyl-ACP hydro-lyase (3HAD13M14), EC 4.2.1.59
   13-methyl-3-hydroxy-tetra-decanoyl-ACP => 13-methyl-trans-tetra-dec-2-enoyl-ACP + Water  (cytosol)

22. 13mtmrs2eACP[c][e]:nad[c]P+ oxidoreductase (A-specific) (EAR13M14), EC 1.3.1.10
   13-methyl-trans-tetra-dec-2-enoyl-ACP + proton + Nicotinamide adenine dinucleotide phosphate - reduced => 13-methyl-tetra-decanoyl-ACP + Nicotinamide adenine dinucleotide phosphate  (cytosol)
   Genes: ARMA_RS14910

23. 13-methyl-tetra-decanoyl-ACPmalonyl-[acyl-carrier-protein] C-acyltransferase (decarboxylating) (3OAS13M14), EC 2.3.1.41
   13-methyl-tetra-decanoyl-ACP + proton + Malonyl-[acyl-carrier protein] => 15-methyl-3-oxo-hexa-decanoyl-ACP + acyl carrier protein + Carbon dioxide  (cytosol)
   Genes: (ARMA_RS05625 or ARMA_RS02005 or ARMA_RS11415 or ARMA_RS08265) and (ARMA_RS05620 or ARMA_RS06460)

24. 15-methyl-3-oxo-hexa-decanoyl-ACPNADP+ oxidoreductase (3OAR15M16), EC 1.1.1.100
   15-methyl-3-oxo-hexa-decanoyl-ACP + proton + Nicotinamide adenine dinucleotide phosphate - reduced <=> 15-methyl-3-hydroxy-hexa-decanoyl-ACP + Nicotinamide adenine dinucleotide phosphate  (cytosol)
   Genes: ARMA_RS12220 or ARMA_RS04000 or ARMA_RS06465 or ARMA_RS00065 or ARMA_RS11905 or ARMA_RS10465 or ARMA_RS11385 or ARMA_RS10720

25. 15-methyl-3-hydroxy-hexa-decanoyl-ACP hydro-lyase (3HAD15M16), EC 4.2.1.59
   15-methyl-3-hydroxy-hexa-decanoyl-ACP => 15-methyl-trans-hexa-dec-2-enoyl-ACP + Water  (cytosol)

26. 15mtpalm2eACP[c][e]:nad[c]P+ oxidoreductase (A-specific) (EAR15M16), EC 1.3.1.10
   15-methyl-trans-hexa-dec-2-enoyl-ACP + proton + Nicotinamide adenine dinucleotide phosphate - reduced => 15-methyl-hexa-decanoyl-ACP + Nicotinamide adenine dinucleotide phosphate  (cytosol)
   Genes: ARMA_RS14910

27. 4-methyl-3-oxo-hexanoyl-ACPmalonyl-[acyl-carrier-protein] C-acyltransferase (decarboxylating) (3OAS4M3O6), EC 2.3.1.41
   2-methylbutanoyl-ACP,2-methylbutyryl-ACP + proton + Malonyl-[acyl-carrier protein] => 4-methyl-3-oxo-hexanoyl-ACP + acyl carrier protein + Carbon dioxide  (cytosol)
   Genes: (ARMA_RS05625 or ARMA_RS08265 or ARMA_RS11415 or ARMA_RS02005) and (ARMA_RS05620 or ARMA_RS06460)

28. 4-methyl-3-oxo-hexanoyl-ACPNADP+ oxidoreductase (3OAR4M6), EC 1.1.1.100
   4-methyl-3-oxo-hexanoyl-ACP + proton + Nicotinamide adenine dinucleotide phosphate - reduced <=> 4-methyl-3-hydroxy-hexanoyl-ACP + Nicotinamide adenine dinucleotide phosphate  (cytosol)
   Genes: ARMA_RS11385 or ARMA_RS10720 or ARMA_RS04000 or ARMA_RS12220 or ARMA_RS06465 or ARMA_RS00065 or ARMA_RS11905 or ARMA_RS10465

29. 4-methyl-3-hydroxy-hexanoyl-ACP hydro-lyase (3HAD4M6), EC 4.2.1.59
   4-methyl-3-hydroxy-hexanoyl-ACP => 4-methyl-trans-hex-2-enoyl-ACP + Water  (cytosol)

30. 4mthex2eACP[c][e]:nad[c]P+ oxidoreductase (A-specific) (EAR4M6), EC 1.3.1.10
   4-methyl-trans-hex-2-enoyl-ACP + proton + Nicotinamide adenine dinucleotide phosphate - reduced => 4-methyl-hexanoyl-ACP + Nicotinamide adenine dinucleotide phosphate  (cytosol)
   Genes: ARMA_RS14910

31. 4-methyl-hexanoyl-ACPmalonyl-[acyl-carrier-protein] C-acyltransferase (decarboxylating) (3OAS4M6), EC 2.3.1.41
   4-methyl-hexanoyl-ACP + proton + Malonyl-[acyl-carrier protein] => 6-methyl-3-oxo-octanoyl-ACP + acyl carrier protein + Carbon dioxide  (cytosol)
   Genes: (ARMA_RS05625 or ARMA_RS11415 or ARMA_RS08265 or ARMA_RS02005) and (ARMA_RS06460 or ARMA_RS05620)

32. 6-methyl-3-oxo-octanoyl-ACPNADP+ oxidoreductase (3OAR6M8), EC 1.1.1.100
   6-methyl-3-oxo-octanoyl-ACP + proton + Nicotinamide adenine dinucleotide phosphate - reduced <=> 6-methyl-3-hydroxy-octanoyl-ACP + Nicotinamide adenine dinucleotide phosphate  (cytosol)
   Genes: ARMA_RS00065 or ARMA_RS06465 or ARMA_RS12220 or ARMA_RS04000 or ARMA_RS10465 or ARMA_RS11905 or ARMA_RS10720 or ARMA_RS11385

33. 6-methyl-3-hydroxy-octanoyl-ACP hydro-lyase (3HAD6M8), EC 4.2.1.59
   6-methyl-3-hydroxy-octanoyl-ACP => 6-methyl-trans-oct-2-enoyl-ACP + Water  (cytosol)

34. 6mtoct2eACP[c][e]:nad[c]P+ oxidoreductase (A-specific) (EAR6M8), EC 1.3.1.10
   6-methyl-trans-oct-2-enoyl-ACP + proton + Nicotinamide adenine dinucleotide phosphate - reduced => 6-methyl-octanoyl-ACP + Nicotinamide adenine dinucleotide phosphate  (cytosol)
   Genes: ARMA_RS14910

35. 6-methyl-octanoyl-ACPmalonyl-[acyl-carrier-protein] C-acyltransferase (decarboxylating) (3OAS6M8), EC 2.3.1.41
   6-methyl-octanoyl-ACP + proton + Malonyl-[acyl-carrier protein] => 8-methyl-3-oxo-decanoyl-ACP + acyl carrier protein + Carbon dioxide  (cytosol)
   Genes: (ARMA_RS08265 or ARMA_RS11415 or ARMA_RS02005 or ARMA_RS05625) and (ARMA_RS05620 or ARMA_RS06460)

36. 8-methyl-3-oxo-decanoyl-ACPNADP+ oxidoreductase (3OAR8M10), EC 1.1.1.100
   8-methyl-3-oxo-decanoyl-ACP + proton + Nicotinamide adenine dinucleotide phosphate - reduced <=> 8-methyl-3-hydroxy-decanoyl-ACP + Nicotinamide adenine dinucleotide phosphate  (cytosol)
   Genes: ARMA_RS11385 or ARMA_RS10720 or ARMA_RS12220 or ARMA_RS04000 or ARMA_RS06465 or ARMA_RS00065 or ARMA_RS11905 or ARMA_RS10465

37. 8-methyl-3-hydroxy-decanoyl-ACP hydro-lyase (3HAD8M10), EC 4.2.1.59
   8-methyl-3-hydroxy-decanoyl-ACP => 8-methyl-trans-dec-2-enoyl-ACP + Water  (cytosol)

38. 8mtdec2eACP[c][e]:nad[c]P+ oxidoreductase (A-specific) (EAR8M10), EC 1.3.1.10
   8-methyl-trans-dec-2-enoyl-ACP + proton + Nicotinamide adenine dinucleotide phosphate - reduced => 8-methyl-decanoyl-ACP + Nicotinamide adenine dinucleotide phosphate  (cytosol)
   Genes: ARMA_RS14910

39. 8-methyl-decanoyl-ACPmalonyl-[acyl-carrier-protein] C-acyltransferase (decarboxylating) (3OAS8M10), EC 2.3.1.41
   8-methyl-decanoyl-ACP + proton + Malonyl-[acyl-carrier protein] => 10-methyl-3-oxo-dodecanoyl-ACP + acyl carrier protein + Carbon dioxide  (cytosol)
   Genes: (ARMA_RS11415 or ARMA_RS08265 or ARMA_RS02005 or ARMA_RS05625) and (ARMA_RS05620 or ARMA_RS06460)

40. 10-methyl-3-oxo-dodecanoyl-ACPNADP+ oxidoreductase (3OAR10M12), EC 1.1.1.100
   10-methyl-3-oxo-dodecanoyl-ACP + proton + Nicotinamide adenine dinucleotide phosphate - reduced <=> 10-methyl-3-hydroxy-dodecanoyl-ACP + Nicotinamide adenine dinucleotide phosphate  (cytosol)
   Genes: ARMA_RS11905 or ARMA_RS10465 or ARMA_RS12220 or ARMA_RS04000 or ARMA_RS00065 or ARMA_RS06465 or ARMA_RS11385 or ARMA_RS10720

41. 10-methyl-3-hydroxy-dodecanoyl-ACP hydro-lyase (3HAD10M12), EC 4.2.1.59
   10-methyl-3-hydroxy-dodecanoyl-ACP => 10-methyl-trans-dodec-2-enoyl-ACP + Water  (cytosol)

42. 10mtddec2eACP[c][e]:nad[c]P+ oxidoreductase (A-specific) (EAR10M12), EC 1.3.1.10
   10-methyl-trans-dodec-2-enoyl-ACP + proton + Nicotinamide adenine dinucleotide phosphate - reduced => 10-methyl-dodecanoyl-ACP + Nicotinamide adenine dinucleotide phosphate  (cytosol)
   Genes: ARMA_RS14910

43. 10-methyl-dodecanoyl-ACPmalonyl-[acyl-carrier-protein] C-acyltransferase (decarboxylating) (3OAS10M12), EC 2.3.1.41
   10-methyl-dodecanoyl-ACP + proton + Malonyl-[acyl-carrier protein] => 12-methyl-3-oxo-tetra-decanoyl-ACP + acyl carrier protein + Carbon dioxide  (cytosol)
   Genes: (ARMA_RS05625 or ARMA_RS11415 or ARMA_RS08265 or ARMA_RS02005) and (ARMA_RS05620 or ARMA_RS06460)

44. 12-methyl-3-oxo-tetra-decanoyl-ACPNADP+ oxidoreductase (3OAR12M14), EC 1.1.1.100
   12-methyl-3-oxo-tetra-decanoyl-ACP + proton + Nicotinamide adenine dinucleotide phosphate - reduced <=> 12-methyl-3-hydroxy-tetra-decanoyl-ACP + Nicotinamide adenine dinucleotide phosphate  (cytosol)
   Genes: ARMA_RS00065 or ARMA_RS06465 or ARMA_RS12220 or ARMA_RS04000 or ARMA_RS10465 or ARMA_RS11905 or ARMA_RS10720 or ARMA_RS11385

45. 12-methyl-3-hydroxy-tetra-decanoyl-ACP hydro-lyase (3HAD12M14), EC 4.2.1.59
   12-methyl-3-hydroxy-tetra-decanoyl-ACP => 12-methyl-trans-tetra-dec-2-enoyl-ACP + Water  (cytosol)

46. 12mtmrs2eACP[c][e]:nad[c]P+ oxidoreductase (A-specific) (EAR12M14), EC 1.3.1.10
   12-methyl-trans-tetra-dec-2-enoyl-ACP + proton + Nicotinamide adenine dinucleotide phosphate - reduced => 12-methyl-tetra-decanoyl-ACP + Nicotinamide adenine dinucleotide phosphate  (cytosol)
   Genes: ARMA_RS14910

47. 12-methyl-tetra-decanoyl-ACPmalonyl-[acyl-carrier-protein] C-acyltransferase (decarboxylating) (3OAS12M14), EC 2.3.1.41
   12-methyl-tetra-decanoyl-ACP + proton + Malonyl-[acyl-carrier protein] => 14-methyl-3-oxo-hexa-decanoyl-ACP + acyl carrier protein + Carbon dioxide  (cytosol)
   Genes: (ARMA_RS02005 or ARMA_RS11415 or ARMA_RS08265 or ARMA_RS05625) and (ARMA_RS06460 or ARMA_RS05620)

48. 14-methyl-3-oxo-hexa-decanoyl-ACPNADP+ oxidoreductase (3OAR14M16), EC 1.1.1.100
   14-methyl-3-oxo-hexa-decanoyl-ACP + proton + Nicotinamide adenine dinucleotide phosphate - reduced <=> 14-methyl-3-hydroxy-hexa-decanoyl-ACP + Nicotinamide adenine dinucleotide phosphate  (cytosol)
   Genes: ARMA_RS10465 or ARMA_RS11905 or ARMA_RS06465 or ARMA_RS00065 or ARMA_RS12220 or ARMA_RS04000 or ARMA_RS10720 or ARMA_RS11385

49. 14-methyl-3-hydroxy-hexa-decanoyl-ACP hydro-lyase (3HAD14M16), EC 4.2.1.59
   14-methyl-3-hydroxy-hexa-decanoyl-ACP => 14-methyl-trans-hexa-dec-2-enoyl-ACP + Water  (cytosol)

50. 14mtpalm2eACP[c][e]:nad[c]P+ oxidoreductase (A-specific) (EAR14M16), EC 1.3.1.10
   14-methyl-trans-hexa-dec-2-enoyl-ACP + proton + Nicotinamide adenine dinucleotide phosphate - reduced => 14-methyl-hexa-decanoyl-ACP + Nicotinamide adenine dinucleotide phosphate  (cytosol)
   Genes: ARMA_RS14910

51. 10mtundec2eACP[c][e]:nad[c]P+ oxidoreductase (A-specific) (EAR10M11), EC 1.3.1.10
   10-methyl-trans-undec-2-enoyl-ACP + proton + Nicotinamide adenine dinucleotide phosphate - reduced => 10-methyl-undecanoyl-ACP + Nicotinamide adenine dinucleotide phosphate  (cytosol)
   Genes: ARMA_RS14910

52. 10-methyl-undecanoyl-ACPmalonyl-[acyl-carrier-protein] C-acyltransferase (decarboxylating) (3OAS10M11), EC 2.3.1.41
   10-methyl-undecanoyl-ACP + proton + Malonyl-[acyl-carrier protein] => 12-methyl-3-oxo-tridecanoyl-ACP + acyl carrier protein + Carbon dioxide  (cytosol)
   Genes: (ARMA_RS06460 or ARMA_RS05620) and (ARMA_RS05625 or ARMA_RS02005 or ARMA_RS11415 or ARMA_RS08265)

53. 12-methyl-3-oxo-tridecanoyl-ACPNADP+ oxidoreductase (3OAR12M13), EC 1.1.1.100
   12-methyl-3-oxo-tridecanoyl-ACP + proton + Nicotinamide adenine dinucleotide phosphate - reduced <=> 12-methyl-3-hydroxy-tridecanoyl-ACP + Nicotinamide adenine dinucleotide phosphate  (cytosol)
   Genes: ARMA_RS00065 or ARMA_RS06465 or ARMA_RS12220 or ARMA_RS04000 or ARMA_RS10465 or ARMA_RS11905 or ARMA_RS10720 or ARMA_RS11385

54. 12mttritec2eACP[c][e]:nad[c]P+ oxidoreductase (A-specific) (EAR12M13), EC 1.3.1.10
   12-methyl-trans-tridec-2-enoyl-ACP + proton + Nicotinamide adenine dinucleotide phosphate - reduced => 12-methyl-tridecanoyl-ACP + Nicotinamide adenine dinucleotide phosphate  (cytosol)
   Genes: ARMA_RS14910

55. 12-methyl-tridecanoyl-ACPmalonyl-[acyl-carrier-protein] C-acyltransferase (decarboxylating) (3OAS12M13), EC 2.3.1.41
   12-methyl-tridecanoyl-ACP + proton + Malonyl-[acyl-carrier protein] => 14-methyl-3-oxo-pentadecanoyl-ACP + acyl carrier protein + Carbon dioxide  (cytosol)
   Genes: (ARMA_RS06460 or ARMA_RS05620) and (ARMA_RS05625 or ARMA_RS11415 or ARMA_RS08265 or ARMA_RS02005)

56. 14-methyl-3-oxo-pentadecanoyl-ACPNADP+ oxidoreductase (3OAR14M15), EC 1.1.1.100
   14-methyl-3-oxo-pentadecanoyl-ACP + proton + Nicotinamide adenine dinucleotide phosphate - reduced <=> 14-methyl-3-hydroxy-pentadecanoyl-ACP + Nicotinamide adenine dinucleotide phosphate  (cytosol)
   Genes: ARMA_RS11905 or ARMA_RS10465 or ARMA_RS12220 or ARMA_RS04000 or ARMA_RS06465 or ARMA_RS00065 or ARMA_RS11385 or ARMA_RS10720

57. 14mtpentdec2eACP[c][e]:nad[c]P+ oxidoreductase (A-specific) (EAR14M15), EC 1.3.1.10
   14-methyl-trans-pentadec-2-enoyl-ACP + proton + Nicotinamide adenine dinucleotide phosphate - reduced => 14-methyl-pentadecanoyl-ACP + Nicotinamide adenine dinucleotide phosphate  (cytosol)
   Genes: ARMA_RS14910

58. 4mtpent2eACP[c][e]:nad[c]P+ oxidoreductase (A-specific) (EAR4M5), EC 1.3.1.10
   4-methyl-trans-pent-2-enoyl-ACP + proton + Nicotinamide adenine dinucleotide phosphate - reduced => 4-methyl-pentanoyl-ACP + Nicotinamide adenine dinucleotide phosphate  (cytosol)
   Genes: ARMA_RS14910

59. 4-methyl-pentanoyl-ACPmalonyl-[acyl-carrier-protein] C-acyltransferase (decarboxylating) (3OAS4M5), EC 2.3.1.41
   4-methyl-pentanoyl-ACP + proton + Malonyl-[acyl-carrier protein] => 6-methyl-3-oxo-heptanoyl-ACP + acyl carrier protein + Carbon dioxide  (cytosol)
   Genes: (ARMA_RS05625 or ARMA_RS02005 or ARMA_RS11415 or ARMA_RS08265) and (ARMA_RS05620 or ARMA_RS06460)

60. 6-methyl-3-oxo-heptanoyl-ACPNADP+ oxidoreductase (3OAR6M7), EC 1.1.1.100
   6-methyl-3-oxo-heptanoyl-ACP + proton + Nicotinamide adenine dinucleotide phosphate - reduced <=> 6-methyl-3-hydroxy-heptanoyl-ACP + Nicotinamide adenine dinucleotide phosphate  (cytosol)
   Genes: ARMA_RS10720 or ARMA_RS11385 or ARMA_RS00065 or ARMA_RS06465 or ARMA_RS12220 or ARMA_RS04000 or ARMA_RS10465 or ARMA_RS11905

61. 6mthept2eACP[c][e]:nad[c]P+ oxidoreductase (A-specific) (EAR6M7), EC 1.3.1.10
   6-methyl-trans-hept-2-enoyl-ACP + proton + Nicotinamide adenine dinucleotide phosphate - reduced => 6-methyl-heptanoyl-ACP + Nicotinamide adenine dinucleotide phosphate  (cytosol)
   Genes: ARMA_RS14910

62. 6-methyl-heptanoyl-ACPmalonyl-[acyl-carrier-protein] C-acyltransferase (decarboxylating) (3OAS6M7), EC 2.3.1.41
   6-methyl-heptanoyl-ACP + proton + Malonyl-[acyl-carrier protein] => 8-methyl-3-oxo-nonanoyl-ACP + acyl carrier protein + Carbon dioxide  (cytosol)
   Genes: (ARMA_RS02005 or ARMA_RS11415 or ARMA_RS08265 or ARMA_RS05625) and (ARMA_RS05620 or ARMA_RS06460)